Coenzyme F420 biosynthesis in Aeropyrum camini SY1 = JCM 12091

Class: Cofactor biosynthesis. Proteins placed by automatic annotation (unreviewed entries).

Other members. Genes: ACAM_1038 (U3TAE8)
